2126346.6 (emmamglass/ProbioticsAndWomensHealth): Ascorbate and aldarate metabolism
Organism: Peterkaempfera bronchialis
10 reactions and 17 genes.
The model file names no subsystems; reactions are grouped by the subsystem or pathway that their identifiers have in BiGG, VMH, KEGG or MetaCyc, so a group may be only a fragment of its pathway.
Identifiers like bvv:BHK69_03455 are KEGG genes, often of other species, which seem to stand in for this genome's matching genes.

reaction | equation | compartment | EC | gene rule | PMID
rxn32924_c: L-Gulono-1,4-lactone lactonohydrolase | L-Gulonolactone + H2O ⇌ Gulonate + H+ | cytosol | 3.1.1.17, 3.1.1.25 | bvv:BHK69_03455 | -
rxn02122_c: D-Glucuronolactone:NAD+ oxidoreductase | Glucurone + 2 H2O + NAD ⇌ D-Glucarate + NADH + 3 H+ | cytosol | 1.2.1.3 | cgd:CR3_4330 or stri:C7M71_029985 or sld:T261_0279 or nml:Namu_1348 or sma:SAVERM_2579 or stro:STRMOE7_31445 or ksk:KSE_20400 or stri:C7M71_011010 | -
rxn01989_c: D-Glucarate hydro-lyase | D-Glucarate ⇌ H2O + 5-Dehydro-4-deoxy-D-glucarate | cytosol | 4.2.1.40 | stri:C7M71_005095 | -
rxn01634_c: 5-Dehydro-4-deoxy-D-glucarate hydro-lyase (decarboxylating) | 5-Dehydro-4-deoxy-D-glucarate + H+ → H2O + CO2 + 2,5-Dioxopentanoate | cytosol | 4.2.1.41 | stri:C7M71_025630 or stri:C7M71_023700 | -
rxn07845_c: D-glucarate hydro-lyase | D-Glucarate ⇌ 2-Dehydro-3-deoxy-D-glucarate + H2O | cytosol | 4.2.1.40 | stri:C7M71_005095 | -
rxn07492_c: L-ascorbate 6-phosphate lactonase | L-Ascorbate 6-phosphate + H2O ⇌ 3-keto-L-gulonate-6-phosphate | cytosol | 3.1.1.- | plh:VT85_18200 or pbor:BSF38_01738 | -
rxn38163_c: AA oxidase | 2 L-Ascorbate + O2 + 2 H+ → 2 Dehydroascorbate + 2 H2O | cytosol | 1.10.3.3 | mmai:sS8_0210 | -
rxn02279_c: L-Gulono-1,4-Lactone:Oxygen 2-Oxidoreductase | O2 + L-Gulonolactone → L-xylo-Hexulonolactone + H2O2 | cytosol | 1.1.3.8 | riv:Riv7116_6302 | -
rxn00449_c: rxn00449 | L-Ascorbate + H+ ⇌ L-xylo-Hexulonolactone | cytosol | 1.1.3.8 | riv:Riv7116_6302 | -
rxn32599_c: D-galactarate hydro-lyase | D-Mucic acid → 5-Dehydro-4-deoxy-D-glucarate + H2O | cytosol | 4.2.1.42 | apre:CNX65_20240 | -

Genes: bvv:BHK69_03455, cgd:CR3_4330, stri:C7M71_029985, sld:T261_0279, nml:Namu_1348, sma:SAVERM_2579, stro:STRMOE7_31445, ksk:KSE_20400, stri:C7M71_011010, plh:VT85_18200, pbor:BSF38_01738, mmai:sS8_0210, riv:Riv7116_6302, apre:CNX65_20240, stri:C7M71_025630, stri:C7M71_023700, stri:C7M71_005095